A KEGG organism pathway
Organism: Sphingobacterium paramultivorum (Prokaryotes > Bacteria > Bacteroidota > Sphingobacterium)
Derived from the reference map by orthology, which does not show that the pathway is active here.
Only part of this genome's gene assignments is listed here.

## Genes
- HS960_19265: phospholipase C, phosphocholine-specific [K01114; EC 3.1.4.3]
- secG (HS960_18725): preprotein translocase subunit SecG [K03075]
- ftsY (HS960_20410): fused signal recognition particle receptor [K03110]

The pathway described above: Quorum sensing - Sphingobacterium paramultivorum
KEGG pathway spay02024
Class: Cellular Processes > Cellular community - prokaryotes

Quorum sensing (QS) is a regulatory system that allows bacteria to share information about cell density and adjust gene expression accordingly. All QS bacteria produce and release chemical signal molecules called autoinducers (AIs) that increase in concentration as a function of cell density. The most commonly studied AIs belong to one of the following three categories: acylated homoserine lactones, also referred to as AI-1, used by Gram-negative bacteria; peptide signals, used by Gram-positive bacteria; and AI-2, used by both Gram-negative and Gram-positive bacteria. QS can be divided into at least 4 steps: production of AIs by the bacterial cell; release of AIs, either actively or passively, into the surrounding environment; recognition of AIs by specific receptors; and leading to changes in gene regulation once they exceed a threshold concentration. The processes controlled by QS include virulence, competence, conjugation, antibiotic production, motility, sporulation, and biofilm formation.
